superpathway of guanosine nucleotides degradation (plants)

Organism: Amborella trichopoda
Source: AmborellaCyc enzyme list, placed on PMN pathways by enzyme name (computationally predicted pathway/genome database)

Reactions in order:
[guanosine nucleotides degradation II]
1. GMP + H2O => guanosine + phosphate (EC 3.1.3.5; RXN-7609)
   no enzyme is linked to this step in the database
2. guanosine + H2O => D-ribofuranose + guanine (EC 3.2.2.1; RXN0-366)
   no enzyme is linked to this step in the database
3. H+ + H2O + guanine => xanthine + ammonium (EC 3.5.4.3; GUANINE-DEAMINASE-RXN)
   enzyme: guanine deaminase, encoded by V1.0_SCAFFOLD00045.127
4. xanthine + NAD+ + H2O <=> urate + NADH + H+ (EC 1.17.1.4; RXN0-901)
   enzyme: xanthine:NAD+ oxidoreductase, encoded by V1.0_SCAFFOLD00022.369, V1.0_SCAFFOLD00076.36
[guanosine nucleotides degradation I]
5. H+ + H2O + guanosine => ammonium + xanthosine (EC 3.5.4.15; GUANOSINE-DEAMINASE-RXN)
   no enzyme is linked to this step in the database
   follows step 1
6. xanthosine + H2O => D-ribofuranose + xanthine (EC 3.2.2.1; RXN0-363)
   no enzyme is linked to this step in the database

Genes (3): V1.0_SCAFFOLD00045.127, V1.0_SCAFFOLD00022.369, V1.0_SCAFFOLD00076.36

Identifier: PWY-6595
Pathway class: Guanosine Nucleotide Degradation
Part of: purine nucleotides degradation I (plants)
Sub-pathways: guanosine nucleotides degradation II; guanosine nucleotides degradation I
Linked pathways: urate -> urate conversion to allantoin I
Evidence in the reference record: curator inference

Summary (from the reference record of this pathway):
In most plants, purine nucleotides are completely degraded to CO2 and ammonia via the ureides (S)-(+)-allantoin and allantoate. This degradation proceeds via the intermediates xanthine and urate. The initial step of GMP degradation is the conversion of GMP to guanosine, which can be degraded to xanthine in two ways (via guanine or xanthosine) depending on the order in which a deaminase and a nucleosidase act. Studies in tea leaves and cultured Catharanthus roseus cells showed that guanosine deaminase activity was much higher than that of guanine deaminase. It indicates the degradation pathway of GMP via xanthosine is likely to be the major route in this plant. However, the guanosine deaminase enzymatic activity has not been reported from other sources. Regardless of the exact steps leading to its formation, xanthine is converted to urate by xanthine dehydrogenase [PMID 14726515], and the latter is converted to (S)-(+)-allantoin as described in urate conversion to allantoin I. The plant pathway is very similar to that found in mammals. However, mammals do not have the enzyme guanosine deaminase (EC 3.5.4.15) [PMID 14725335] (see purine nucleotides degradation II (aerobic)).
